One subsystem of EMBL GEMs Spirosoma rigui KCTC 12531, a genome-scale metabolic model of Spirosoma rigui KCTC 12531: 98 reactions and 82 genes.
The model file names no subsystems; reactions are grouped by the subsystem or pathway that their identifiers have in BiGG, VMH, KEGG or MetaCyc, so a group may be only a fragment of its pathway.

1. 2hh24dd hydratase
   H2O + 2-Hydroxyhepta-2-4-dienedioate → 2,4-Dihydroxyhept-2-enedioate  (cytosol)

2. 2,4-dihydroxyhept-2-ene-1,7-dioic acid aldolase, EC 4.1.2.52
   2,4-Dihydroxyhept-2-enedioate → Pyruvate + Succinic semialdehyde  (cytosol)
   Genes: B5M14_RS18880 [WP_080240398_1]

3. 5-dehydro-D-gluconate reductase, EC 1.1.1.69
   5-Dehydro-D-gluconate + H+ + NADPH ⇌ D-Gluconate + NADP+  (cytosol)
   Genes: B5M14_RS06350 [WP_080237956_1] or B5M14_RS14345 [WP_080239581_1]

4. Gluconokinase, EC 2.7.1.12
   ATP + D-Gluconate → 6-Phospho-D-gluconate + ADP + H+  (cytosol)
   Genes: B5M14_RS09730 [WP_080238763_1]

5. Arabinose-5-phosphate isomerase, EC 5.3.1.13
   D-Ribulose 5-phosphate ⇌ D-Arabinose 5-phosphate  (cytosol)
   Genes: B5M14_RS02935 [WP_080237302_1]

6. Arbutin 6-phosphate glucohydrolase, EC 3.2.1.86
   Arbutin 6-phosphate + H2O → D-Glucose 6-phosphate + Hydroquinone  (cytosol)
   Genes: B5M14_RS14545 [WP_080239618_1] or WP_080241515.1

7. Phosphoglucomutase, EC 5.4.2.5
   D-Glucose 1-phosphate ⇌ D-Glucose 6-phosphate  (cytosol)
   Genes: WP_080241073.1 or gpmI [WP_080241562_1]

8. N-acetylmuramate 6-phosphate hydrolase, EC 4.2.1.126
   N-acetylmuramate 6-phosphate + H2O → N-Acetyl-D-glucosamine 6-phosphate + D-Lactate  (cytosol)
   Genes: murQ [WP_080238192_1]

9. N-acetylglucosamine-6-phosphate deacetylase, EC 3.5.1.25
   N-Acetyl-D-glucosamine 6-phosphate + H2O → Acetate + D-Glucosamine 6-phosphate  (cytosol)
   Genes: nagA [WP_080239285_1] or nagA [WP_080240254_1]

10. Glucosamine-6-phosphate deaminase, EC 3.5.99.6
   D-Glucosamine 6-phosphate + H2O → D-Fructose 6-phosphate + Ammonium  (cytosol)
   Genes: nagB [WP_080237711_1]

11. Mannose-6-phosphate isomerase, EC 5.3.1.8
   D-Mannose 6-phosphate ⇌ D-Fructose 6-phosphate  (cytosol)
   Genes: B5M14_RS09720 [WP_080238761_1] or B5M14_RS23335 [WP_080241337_1]

12. N-acetylmannosamine 6-phosphate epimerase, EC 5.1.3.9
   N-Acetyl-D-mannosamine 6-phosphate ⇌ N-Acetyl-D-glucosamine 6-phosphate  (cytosol)

13. N-Acetylneuraminate lyase, EC 4.1.3.3
   N-Acetylneuraminate → N-Acetyl-D-mannosamine + Pyruvate  (cytosol)

14. N-acetyl-D-mannosamine kinase, EC 2.7.1.60
   N-Acetyl-D-mannosamine + ATP → N-Acetyl-D-mannosamine 6-phosphate + ADP + H+  (cytosol)

15. Adenosine hydrolase, EC 3.2.2.8
   Adenosine + H2O → Adenine + D-Ribose  (cytosol)
   Genes: B5M14_RS05405 [WP_080237738_1]

16. Ribokinase, EC 2.7.1.15
   ATP + D-Ribose → ADP + H+ + Alpha-D-Ribose 5-phosphate  (cytosol)
   Genes: rbsK [WP_080239741_1]

17. Aldehyde dehydrogenase (phenylacetaldehyde, NAD), EC 1.2.1.5
   H2O + NAD+ + Phenylacetaldehyde ⇌ 2 H+ + NADH + Phenylacetic acid  (cytosol)
   Genes: B5M14_RS15515 [WP_080239786_1]

18. Aldehyde dehydrogenase (propanal, NADP)
   H2O + NADP+ + Propanal → 2 H+ + NADPH + Propionate (n-C3:0)  (cytosol)
   Genes: B5M14_RS21200 [WP_080240882_1]

19. Acetate-CoA ligase (ADP-forming), EC 6.2.1.13
   ATP + CoA + Propionate (n-C3:0) → ADP + Phosphate + Propanoyl-CoA  (cytosol)
   Genes: acs [WP_080236754_1]

20. Pyruvate synthase
   2-Oxobutanoate + CoA + Ferredoxin (oxidized form 4:2) ⇌ CO2 + H+ + Propanoyl-CoA + Ferredoxin (reduced form 4:2)  (cytosol)

21. Aldehyde dehydrogenase (butanal, NAD)
   Butanal + H2O + NAD+ → Butyrate (n-C4:0) + 2 H+ + NADH  (cytosol)
   Genes: B5M14_RS15620 [WP_080239806_1]

22. Altronate hydrolase, EC 4.2.1.7
   D-Altronate → 2-Dehydro-3-deoxy-D-gluconate + H2O  (cytosol)
   Genes: B5M14_RS19635 [WP_080240542_1]

23. 2-dehydro-3-deoxygluconokinase, EC 2.7.1.45
   2-Dehydro-3-deoxy-D-gluconate + ATP → 2-Dehydro-3-deoxy-D-gluconate 6-phosphate + ADP + H+  (cytosol)
   Genes: B5M14_RS21305 [WP_080240914_1]

24. L-fucose isomerase, EC 5.3.1.3
   D Arabinose ⇌ D-Ribulose  (cytosol)
   Genes: mutS [WP_080240731_1]

25. Arginine deiminase, EC 3.5.3.6
   L-Arginine + H2O → L-Citrulline + Ammonium  (cytosol)
   Genes: B5M14_RS12290 [WP_080239204_1]

26. 6-phospho-beta-glucosidase
   H2O + 6pgg c → D-Glucose 6-phosphate + D-Glucose  (cytosol)
   Genes: WP_080241515.1

27. Xylose isomerase, EC 5.3.1.5
   D-Glucose ⇌ D-Fructose  (cytosol)
   Genes: xylA [WP_080241375_1]

28. Hexokinase (D-fructose:ATP), EC 2.7.1.4
   ATP + D-Fructose → ADP + D-Fructose 6-phosphate + H+  (cytosol)
   Genes: B5M14_RS15290 [WP_080239748_1] or B5M14_RS22855 [WP_080241252_1] or B5M14_RS23190 [WP_080241310_1]

29. 3,5-cyclic-nucleotide phosphodiesterase
   H2O + Cyclic diguanosine monophosphate → H+ + 5-Phosphoguanylyl(3->5)guanosine  (cytosol)
   Genes: B5M14_RS09595 [WP_080238740_1] or B5M14_RS22550 [WP_080241197_1] or B5M14_RS23450 [WP_080241359_1] or B5M14_RS18740 [WP_080241725_1]

30. Cytidine hydrolase, EC 3.2.2.8
   Cytidine + H2O → Cytosine + D-Ribose  (cytosol)
   Genes: B5M14_RS05405 [WP_080237738_1] or B5M14_RS18415 [WP_080240315_1]

31. Fatty acid oxidation (Butanoyl-CoA )
   Butanoyl-CoA + FAD + H2O + NAD+ → Acetoacetyl-CoA + FADH2 + H+ + NADH  (cytosol)

32. Beta-fructofuranosidase, EC 3.2.1.26
   H2O + Sucrose 6-phosphate → D-Fructose + D-Glucose 6-phosphate  (cytosol)
   Genes: cobU [WP_080237966_1]

33. Galactarate dehydratase, EC 4.2.1.42
   D-Galactarate → 5-Dehydro-4-deoxy-D-glucarate + H2O  (cytosol)

34. 5-dehydro-4-deoxyglucarate aldolase, EC 4.1.2.20
   5-Dehydro-4-deoxy-D-glucarate → 2-Hydroxy-3-oxopropanoate + Pyruvate  (cytosol)
   Genes: B5M14_RS18880 [WP_080240398_1]

35. Hydroxypyruvate isomerase, EC 5.3.1.22
   Hydroxypyruvate ⇌ 2-Hydroxy-3-oxopropanoate  (cytosol)
   Genes: B5M14_RS02740 [WP_080237269_1]

36. L-galactonate oxidoreductase, EC 1.1.1.
   L-Galactonate + NAD+ → H+ + NADH + D-Tagaturonate  (cytosol)
   Genes: B5M14_RS02975 [WP_080237309_1]

37. Glucuronate isomerase (D-galacturonate), EC 5.3.1.12
   D-Galacturonate ⇌ D-Tagaturonate  (cytosol)
   Genes: uxaC [WP_080239600_1]

38. Tagaturonate reductase, EC 1.1.1.58
   D-Altronate + NAD+ ⇌ H+ + NADH + D-Tagaturonate  (cytosol)
   Genes: B5M14_RS21315 [WP_080240917_1]

39. A-galactosidase (melibiose), EC 3.2.1.22
   H2O + Melibiose → D-Galactose + D-Glucose  (cytosol)
   Genes: B5M14_RS00715 [WP_080236728_1] or B5M14_RS22560 [WP_080241199_1]

40. Galactokinase, EC 2.7.1.6
   ATP + D-Galactose ⇌ ADP + Alpha-D-Galactose 1-phosphate + H+  (cytosol)
   Genes: B5M14_RS09880 [WP_080238790_1] or galK [WP_080238861_1] or B5M14_RS10825 [WP_080238957_1]

41. Galactitol-1-phosphate dehydrogenase, EC 1.1.1.251, 1.1.1.
   Galactitol 1-phosphate + NAD+ ⇌ H+ + NADH + D-Tagatose 6-phosphate  (cytosol)
   Genes: WP_080240072.1

42. Phosphofructokinase, EC 2.7.1.56
   ATP + D-Tagatose 6-phosphate → ADP + H+ + D-Tagatose 1,6-biphosphate  (cytosol)
   Genes: pfkA [WP_080238567_1]

43. Tagatose-bisphosphate aldolase, EC 4.1.2.40
   D-Tagatose 1,6-biphosphate ⇌ Dihydroxyacetone phosphate + Glyceraldehyde 3-phosphate  (cytosol)

44. Glycerol-3-phosphate dehydrogenase (NADP), EC 1.1.1.94
   Glycerol 3-phosphate + NADP+ ⇌ Dihydroxyacetone phosphate + H+ + NADPH  (cytosol)
   Genes: B5M14_RS10905 [WP_080238973_1]

45. Rhamnulose-1-phosphate aldolase, EC 4.1.2.19
   L-Rhamnulose 1-phosphate ⇌ Dihydroxyacetone phosphate + L-Lactaldehyde  (cytosol)

46. Lactaldehyde dehydrogenase, EC 1.2.1.22
   H2O + L-Lactaldehyde + NAD+ → 2 H+ + L-Lactate + NADH  (cytosol)
   Genes: B5M14_RS15620 [WP_080239806_1] or B5M14_RS21200 [WP_080240882_1]

47. Lacaldehyde reductase (S-propane-1,2-diol forming), EC 1.1.1.77
   H+ + L-Lactaldehyde + NADH ⇌ (S)-Propane-1,2-diol + NAD+  (cytosol)
   Genes: B5M14_RS15620 [WP_080239806_1]

48. Glycerol kinase, EC 2.7.1.30
   ATP + Glycerol → ADP + Glycerol 3-phosphate + H+  (cytosol)
   Genes: glpK [WP_080238221_1]

49. Glycine transaminase, EC 2.6.1.44
   L-Glutamate + Glyoxylate → 2-Oxoglutarate + Glycine  (cytosol)
   Genes: B5M14_RS14490 [WP_080239608_1]

50. Glucuronate isomerase (D-glucuronate), EC 5.3.1.12
   D-Glucuronate ⇌ D-Fructuronate  (cytosol)
   Genes: uxaC [WP_080239600_1]

51. Mannonate oxidoreductase, EC 1.1.1.57
   D-Mannonate + NAD+ ⇌ D-Fructuronate + H+ + NADH  (cytosol)

52. Hydroxypyruvate reductase (NADH), EC 1.1.1.81
   H+ + Hydroxypyruvate + NADH → (R)-Glycerate + NAD+  (cytosol)
   Genes: B5M14_RS00920 [WP_080236803_1] or B5M14_RS19520 [WP_080240520_1]

53. Ketoinositol reductase
   Myo-Inositol + NADP+ ⇌ H+ + NADPH + 2-Inosose  (cytosol)
   Genes: B5M14_RS14590 [WP_080239627_1] or WP_080240036.1

54. B-galactosidase, EC 3.2.1.23
   H2O + Lactose → D-Galactose + D-Glucose  (cytosol)
   Genes: B5M14_RS06055 [WP_080237850_1] or lacZ [WP_080241138_1]

55. B-galactosidase, EC 3.2.1.23
   H2O + Lactose → D-Galactose + D-Glucose  (periplasm)
   Genes: B5M14_RS22615 [WP_080241208_1]

56. Methylmalonyl-CoA mutase
   Succinyl-CoA → (S)-Methylmalonyl-CoA  (cytosol)
   Genes: scpA [WP_080241184_1]

57. Methylmalonyl-CoA epimerase, EC 5.1.99.1
   (R)-Methylmalonyl-CoA ⇌ (S)-Methylmalonyl-CoA  (cytosol)
   Genes: mce [WP_080237255_1] or B5M14_RS09805 [WP_080238776_1]

58. Methylmalonyl-CoA mutase, EC 5.4.99.2
   Succinyl-CoA → (R)-Methylmalonyl-CoA  (cytosol)
   Genes: scpA [WP_080241184_1] or (B5M14_RS22465 [WP_080241183_1] and scpA [WP_080241184_1])

59. D-mannonate hydrolyase, EC 4.2.1.8
   D-Mannonate → 2-Dehydro-3-deoxy-D-gluconate + H2O  (cytosol)
   Genes: uxuA [WP_080240910_1]

60. Phosphoglycolate phosphatase, EC 3.1.3.18
   2-Phosphoglycolate + H2O → Glycolate + Phosphate  (cytosol)
   Genes: B5M14_RS02010 [WP_080237142_1] or B5M14_RS10675 [WP_080238929_1]

61. Phosphomannomutase, EC 5.4.2.8
   D-Mannose 1-phosphate ⇌ D-Mannose 6-phosphate  (cytosol)
   Genes: B5M14_RS19690 [WP_080240550_1] or glmM [WP_080241080_1]

62. Mannose 6-phosphate phosphatase
   H2O + D-Mannose 6-phosphate → D-Mannose + Phosphate  (cytosol)
   Genes: B5M14_RS13300 [WP_080239390_1]

63. Hexokinase (D-mannose:ATP), EC 2.7.1.7
   ATP + D-Mannose → ADP + H+ + D-Mannose 6-phosphate  (cytosol)
   Genes: B5M14_RS15290 [WP_080239748_1]

64. Phosphopentomutase 2 (deoxyribose), EC 5.4.2.7
   2-Deoxy-D-ribose 1-phosphate ⇌ 2-Deoxy-D-ribose 5-phosphate  (cytosol)

65. Deoxyribose-phosphate aldolase, EC 4.1.2.4
   2-Deoxy-D-ribose 5-phosphate → Acetaldehyde + Glyceraldehyde 3-phosphate  (cytosol)
   Genes: deoC [WP_080241664_1]

66. Aldehyde dehydrogenase (acetaldehyde, NAD), EC 1.2.1.5
   Acetaldehyde + H2O + NAD+ → Acetate + 2 H+ + NADH  (cytosol)
   Genes: amaB [WP_080238833_1] or B5M14_RS15620 [WP_080239806_1] or B5M14_RS21155 [WP_080240868_1] or B5M14_RS21200 [WP_080240882_1]

67. Aldehyde dehydrogenase (acetaldehyde, NADP), EC 1.2.1.5
   Acetaldehyde + H2O + NADP+ → Acetate + 2 H+ + NADPH  (cytosol)
   Genes: B5M14_RS21200 [WP_080240882_1]

68. L-rhamnose isomerase, EC 5.3.1.14
   L-Rhamnose ⇌ L-Rhamnulose  (cytosol)
   Genes: B5M14_RS08980 [WP_080238628_1]

69. Rhamnulokinase, EC 2.7.1.5
   ATP + L-Rhamnulose → ADP + H+ + L-Rhamnulose 1-phosphate  (cytosol)

70. Sucrose hydrolyzing enzyme, EC 3.2.1.48
   H2O + Sucrose → D-Fructose + D-Glucose  (cytosol)
   Genes: cobU [WP_080237966_1] or B5M14_RS08415 [WP_080238527_1]

71. Trehalose-6-phosphate hydrolase, EC 3.2.1.93
   H2O + Alpha,alpha'-Trehalose 6-phosphate → D-Glucose 6-phosphate + D-Glucose  (cytosol)
   Genes: WP_080238626.1 or B5M14_RS14735 [WP_080239650_1]

72. Alpha,alpha-trehalase (periplasm), EC 3.2.1.28
   H2O + Trehalose → 2 D-Glucose  (periplasm)
   Genes: B5M14_RS02080 [WP_080237152_1]

73. UDPglucose 4-epimerase, EC 5.1.3.2
   UDPglucose ⇌ UDPgalactose  (cytosol)
   Genes: galE [WP_080237244_1] or B5M14_RS06480 [WP_080237999_1] or B5M14_RS08725 [WP_080238578_1]

74. Uridine hydrolase, EC 3.2.2.3
   H2O + Uridine → D-Ribose + Uracil  (cytosol)
   Genes: B5M14_RS05405 [WP_080237738_1] or B5M14_RS18415 [WP_080240315_1]

75. Xylose isomerase, EC 5.3.1.5
   D-Xylose ⇌ D-Xylulose  (cytosol)
   Genes: xylA [WP_080241375_1]

76. Xylulokinase, EC 2.7.1.17
   ATP + D-Xylulose → ADP + H+ + D-Xylulose 5-phosphate  (cytosol)
   Genes: B5M14_RS00200 [WP_080236545_1]

77. Amylomaltase (maltotriose), EC 2.4.1.25
   Maltose + Maltotriose → D-Glucose + Maltotetraose  (cytosol)
   Genes: malQ [WP_080237448_1]

78. Amylomaltase (maltotetraose), EC 2.4.1.25
   Maltose + Maltotetraose → D-Glucose + Maltopentaose  (cytosol)
   Genes: malQ [WP_080237448_1]

79. Amylomaltase (maltopentaose), EC 2.4.1.25
   Maltose + Maltopentaose → D-Glucose + Maltohexaose  (cytosol)
   Genes: malQ [WP_080237448_1]

80. Amylomaltase (maltohexaose), EC 2.4.1.25
   Maltose + Maltohexaose → D-Glucose + Maltoheptaose  (cytosol)
   Genes: malQ [WP_080237448_1]

81. Maltodextrin glucosidase (maltoheptaose), EC 3.2.1.20
   H2O + Maltoheptaose → D-Glucose + Maltohexaose  (cytosol)
   Genes: B5M14_RS08415 [WP_080238527_1] or B5M14_RS22560 [WP_080241199_1] or WP_080241774.1

82. Maltodextrin glucosidase (maltohexaose), EC 3.2.1.20
   H2O + Maltohexaose → D-Glucose + Maltopentaose  (cytosol)
   Genes: B5M14_RS08415 [WP_080238527_1] or B5M14_RS22560 [WP_080241199_1] or WP_080241774.1

83. Maltodextrin glucosidase (maltopentaose), EC 3.2.1.74
   H2O + Maltopentaose → D-Glucose + Maltotetraose  (cytosol)
   Genes: B5M14_RS08415 [WP_080238527_1] or B5M14_RS22560 [WP_080241199_1] or WP_080241774.1

84. Maltodextrin glucosidase (maltotetraose)
   H2O + Maltotetraose → D-Glucose + Maltotriose  (cytosol)
   Genes: B5M14_RS08415 [WP_080238527_1] or B5M14_RS22560 [WP_080241199_1] or WP_080241774.1

85. Maltodextrin glucosidase (maltotriose), EC 3.2.1.20
   H2O + Maltotriose → D-Glucose + Maltose  (cytosol)
   Genes: B5M14_RS08415 [WP_080238527_1] or B5M14_RS22560 [WP_080241199_1] or WP_080241774.1

86. Maltose trehalose isomerase, EC 5.4.99.16
   Trehalose ⇌ Maltose  (cytosol)
   Genes: treS [WP_080241444_1] or WP_080241774.1

87. Maltodextrin phosphorylase (maltopentaose), EC 2.4.1.1
   Maltopentaose + Phosphate ⇌ D-Glucose 1-phosphate + Maltotetraose  (cytosol)

88. Maltodextrin phosphorylase (maltohexaose), EC 2.4.1.1
   Maltohexaose + Phosphate ⇌ D-Glucose 1-phosphate + Maltopentaose  (cytosol)

89. Maltodextrin phosphorylase (maltoheptaose), EC 2.4.1.1
   Maltoheptaose + Phosphate ⇌ D-Glucose 1-phosphate + Maltohexaose  (cytosol)

90. Maltooligosyltrehalose synthase (maltohexaose)
   Maltohexaose → Maltotetraosyltrehalose  (cytosol)

91. Maltooligosyltrehalose trehalohydrolase (maltotetraosyltrehalose)
   H2O + Maltotetraosyltrehalose → Maltotetraose + Trehalose  (cytosol)
   Genes: treZ [WP_080240090_1]

92. Maltooligosyltrehalose synthase (maltotetraose)
   Maltotetraose → Maltosyltrehalose  (cytosol)

93. Maltooligosyltrehalose trehalohydrolase (maltosyltrehalose)
   H2O + Maltosyltrehalose → Maltose + Trehalose  (cytosol)
   Genes: treZ [WP_080240090_1]

94. Alpha,alpha-trehalase, EC 3.2.1.28
   H2O + Trehalose → 2 D-Glucose  (cytosol)
   Genes: B5M14_RS14440 [WP_080239599_1]

95. Maltooligosyltrehalose synthase (maltopentaose)
   Maltopentaose → Maltotriosyltrehalose  (cytosol)

96. Maltooligosyltrehalose trehalohydrolase (maltotriosyltrehalose)
   H2O + Maltotriosyltrehalose → Maltotriose + Trehalose  (cytosol)
   Genes: treZ [WP_080240090_1]

97. Maltooligosyltrehalose synthase (maltoheptaose)
   Maltoheptaose → Maltopentaosyltrehalose  (cytosol)

98. Maltooligosyltrehalose trehalohydrolase (maltopentaosyltrehalose)
   H2O + Maltopentaosyltrehalose → Maltopentaose + Trehalose  (cytosol)
   Genes: treZ [WP_080240090_1]

Subsystem: Alternate Carbon Metabolism